One subsystem of EMBL GEMs Francisella halioticida DSM 23729, a genome-scale metabolic model of Francisella halioticida DSM 23729: 59 reactions and 47 genes.
The model file names no subsystems; reactions are grouped by the subsystem or pathway that their identifiers have in BiGG, VMH, KEGG or MetaCyc, so a group may be only a fragment of its pathway.

reaction | equation | compartment | EC | gene rule | PMID
Arabinose-5-phosphate isomerase | D-Ribulose 5-phosphate ⇌ D-Arabinose 5-phosphate | cytosol | 5.3.1.13 | WP_088772148.1 | -
N-acetylmuramate 6-phosphate hydrolase | N-acetylmuramate 6-phosphate + H2O → N-Acetyl-D-glucosamine 6-phosphate + D-Lactate | cytosol | 4.2.1.126 | WP_088772023.1 | -
N-acetylglucosamine-6-phosphate deacetylase | N-Acetyl-D-glucosamine 6-phosphate + H2O → Acetate + D-Glucosamine 6-phosphate | cytosol | 3.5.1.25 | WP_088772345.1 | -
N-acetylmannosamine 6-phosphate epimerase | N-Acetyl-D-mannosamine 6-phosphate ⇌ N-Acetyl-D-glucosamine 6-phosphate | cytosol | 5.1.3.9 | WP_088772462.1 | -
N-Acetylneuraminate lyase | N-Acetylneuraminate → N-Acetyl-D-mannosamine + Pyruvate | cytosol | 4.1.3.3 | - | -
N-acetyl-D-mannosamine kinase | N-Acetyl-D-mannosamine + ATP → N-Acetyl-D-mannosamine 6-phosphate + ADP + H+ | cytosol | 2.7.1.60 | - | -
Methylisocitrate lyase | Methylisocitrate ⇌ Pyruvate + Succinate | cytosol | 4.1.3.30 | WP_088772500.1 | -
Alcohol dehydrogenase (glycerol) | D-Glyceraldehyde + H+ + NADH ⇌ Glycerol + NAD+ | cytosol | 1.1.1.72 | WP_088773117.1 | -
Glycerol kinase | ATP + Glycerol → ADP + Glycerol 3-phosphate + H+ | cytosol | 2.7.1.30 | WP_088771747.1 | -
Glycerol-3-phosphate dehydrogenase (NADP) | Glycerol 3-phosphate + NADP+ ⇌ Dihydroxyacetone phosphate + H+ + NADPH | cytosol | 1.1.1.94 | WP_088773126.1 | -
Glycerol-3-phosphatase | Glycerol 3-phosphate + H2O → Glycerol + Phosphate | cytosol | 3.1.3.21 | WP_088772386.1 | -
Aldehyde dehydrogenase (phenylacetaldehyde, NAD) | H2O + NAD+ + Phenylacetaldehyde ⇌ 2 H+ + NADH + Phenylacetic acid | cytosol | 1.2.1.5 | WP_088773146.1 | -
Aldehyde dehydrogenase (butanal, NAD) | Butanal + H2O + NAD+ → Butyrate (n-C4:0) + 2 H+ + NADH | cytosol | - | WP_088773147.1 or WP_088773497.1 | -
Butyraldehyde:ferredoxin oxidoreductase | Butanal + H2O + Ferredoxin (oxidized form 4:2) ⇌ Butyrate (n-C4:0) + 3 H+ + Ferredoxin (reduced form 4:2) | cytosol | - | - | -
3-methyl-2-oxopentanoate dehydrogenase (ferredoxin) | (S)-3-Methyl-2-oxopentanoate + CoA + Ferredoxin (oxidized form 4:2) ⇌ CO2 + H+ + 2-Methylbutanoyl-CoA + Ferredoxin (reduced form 4:2) | cytosol | - | - | -
L-fucose isomerase | D Arabinose ⇌ D-Ribulose | cytosol | 5.3.1.3 | WP_088772020.1 | -
Glucuronate isomerase (D-glucuronate) | D-Glucuronate ⇌ D-Fructuronate | cytosol | 5.3.1.12 | WP_088772398.1 | -
Mannonate oxidoreductase | D-Mannonate + NAD+ ⇌ D-Fructuronate + H+ + NADH | cytosol | 1.1.1.57 | WP_088772402.1 | -
Glucuronate isomerase (D-galacturonate) | D-Galacturonate ⇌ D-Tagaturonate | cytosol | 5.3.1.12 | WP_088772398.1 | -
Hydroxypyruvate reductase (NADH) | H+ + Hydroxypyruvate + NADH → (R)-Glycerate + NAD+ | cytosol | 1.1.1.81 | WP_088772036.1 | -
Ketoinositol reductase | Myo-Inositol + NADP+ ⇌ H+ + NADPH + 2-Inosose | cytosol | - | WP_088772063.1 | -
B-galactosidase | H2O + Lactose → D-Galactose + D-Glucose | cytosol | 3.2.1.23 | WP_088772470.1 | -
Galactokinase | ATP + D-Galactose ⇌ ADP + Alpha-D-Galactose 1-phosphate + H+ | cytosol | 2.7.1.6 | WP_088772283.1 | -
UDPglucose--hexose-1-phosphate uridylyltransferase | Alpha-D-Galactose 1-phosphate + UDPglucose ⇌ D-Glucose 1-phosphate + UDPgalactose | cytosol | 2.7.7.12 | WP_088773450.1 | -
Maltodextrin phosphorylase (maltopentaose) | Maltopentaose + Phosphate ⇌ D-Glucose 1-phosphate + Maltotetraose | cytosol | 2.4.1.1 | WP_088772918.1 | -
Maltodextrin phosphorylase (maltohexaose) | Maltohexaose + Phosphate ⇌ D-Glucose 1-phosphate + Maltopentaose | cytosol | 2.4.1.1 | WP_088772918.1 | -
Maltodextrin phosphorylase (maltoheptaose) | Maltoheptaose + Phosphate ⇌ D-Glucose 1-phosphate + Maltohexaose | cytosol | 2.4.1.1 | WP_088772918.1 | -
Phosphoglucomutase | D-Glucose 1-phosphate ⇌ D-Glucose 6-phosphate | cytosol | 5.4.2.5 | WP_088772418.1 or WP_088772799.1 or WP_088773253.1 | -
Amylomaltase (maltohexaose) | Maltose + Maltohexaose → D-Glucose + Maltoheptaose | cytosol | 2.4.1.25 | WP_088772917.1 | -
Amylomaltase (maltopentaose) | Maltose + Maltopentaose → D-Glucose + Maltohexaose | cytosol | 2.4.1.25 | WP_088772917.1 | -
Amylomaltase (maltotetraose) | Maltose + Maltotetraose → D-Glucose + Maltopentaose | cytosol | 2.4.1.25 | WP_088772917.1 | -
Maltodextrin glucosidase (maltotetraose) | H2O + Maltotetraose → D-Glucose + Maltotriose | cytosol | - | - | -
Amylomaltase (maltotriose) | Maltose + Maltotriose → D-Glucose + Maltotetraose | cytosol | 2.4.1.25 | WP_088772917.1 | -
UDPglucose 4-epimerase | UDPglucose ⇌ UDPgalactose | cytosol | 5.1.3.2 | WP_088772151.1 or WP_088772993.1 or WP_088773014.1 | -
B-galactosidase | H2O + Lactose → D-Galactose + D-Glucose | periplasm | 3.2.1.23 | WP_088772470.1 | -
Lactaldehyde dehydrogenase | H2O + L-Lactaldehyde + NAD+ → 2 H+ + L-Lactate + NADH | cytosol | 1.2.1.22 | WP_088773117.1 or WP_088773146.1 or WP_088773147.1 or WP_088773497.1 | -
D-mannonate hydrolyase | D-Mannonate → 2-Dehydro-3-deoxy-D-gluconate + H2O | cytosol | 4.2.1.8 | WP_088772401.1 | -
2-dehydro-3-deoxygluconokinase | 2-Dehydro-3-deoxy-D-gluconate + ATP → 2-Dehydro-3-deoxy-D-gluconate 6-phosphate + ADP + H+ | cytosol | 2.7.1.45 | WP_088772400.1 | -
Maltose trehalose isomerase | Trehalose ⇌ Maltose | cytosol | 5.4.99.16 | - | -
Phosphoglycolate phosphatase | 2-Phosphoglycolate + H2O → Glycolate + Phosphate | cytosol | 3.1.3.18 | WP_088772836.1 | -
Phosphomannomutase | D-Mannose 1-phosphate ⇌ D-Mannose 6-phosphate | cytosol | 5.4.2.8 | WP_088772991.1 or WP_088773488.1 | -
Mannose-6-phosphate isomerase | D-Mannose 6-phosphate ⇌ D-Fructose 6-phosphate | cytosol | 5.3.1.8 | WP_088772089.1 or WP_088773118.1 or WP_088773486.1 or WP_088773488.1 | -
D-fructose 6-phosphate phosphatase | D-Fructose 6-phosphate + H2O → D-Fructose + Phosphate | cytosol | - | WP_088772386.1 | -
Hexokinase (D-fructose:ATP) | ATP + D-Fructose → ADP + D-Fructose 6-phosphate + H+ | cytosol | 2.7.1.4 | WP_088772421.1 | -
Mannose 6-phosphate phosphatase | H2O + D-Mannose 6-phosphate → D-Mannose + Phosphate | cytosol | - | WP_088772386.1 | -
Hexokinase (D-mannose:ATP) | ATP + D-Mannose → ADP + H+ + D-Mannose 6-phosphate | cytosol | 2.7.1.7 | - | -
Phosphopentomutase | Alpha-D-Ribose 1-phosphate ⇌ Alpha-D-Ribose 5-phosphate | cytosol | 5.4.2, 5.4.2.2, 5.4.2.7 | WP_088772921.1 or WP_088773219.1 | -
Ribose 5-phosphate phosphatase | H2O + Alpha-D-Ribose 5-phosphate → Phosphate + D-Ribose | cytosol | - | WP_088772386.1 | -
Ribokinase | ATP + D-Ribose → ADP + H+ + Alpha-D-Ribose 5-phosphate | cytosol | 2.7.1.15 | WP_088772153.1 | -
Phosphopentomutase 2 (deoxyribose) | 2-Deoxy-D-ribose 1-phosphate ⇌ 2-Deoxy-D-ribose 5-phosphate | cytosol | 5.4.2.7 | WP_088773219.1 | -
Deoxyribose-phosphate aldolase | 2-Deoxy-D-ribose 5-phosphate → Acetaldehyde + Glyceraldehyde 3-phosphate | cytosol | 4.1.2.4 | WP_088773505.1 | -
Aldehyde dehydrogenase (acetaldehyde, NAD) | Acetaldehyde + H2O + NAD+ → Acetate + 2 H+ + NADH | cytosol | 1.2.1.5 | WP_088771814.1 or WP_088772329.1 or WP_088773146.1 or WP_088773147.1 or WP_088773497.1 | -
Aldehyde dehydrogenase (acetaldehyde, NADP) | Acetaldehyde + H2O + NADP+ → Acetate + 2 H+ + NADPH | cytosol | 1.2.1.5 | WP_088773147.1 | -
Acetate-CoA ligase (ADP-forming) | ATP + CoA + Propionate (n-C3:0) → ADP + Phosphate + Propanoyl-CoA | cytosol | 6.2.1.13 | WP_088772759.1 | -
2-methylcitrate synthase | H2O + Oxaloacetate + Propanoyl-CoA → 2-Methylcitrate + CoA + H+ | cytosol | 2.3.3.5 | - | -
2-methylcitrate dehydratase | 2-Methylcitrate → Cis-2-Methylaconitate + H2O | cytosol | 4.2.1.79 | - | -
2-methylisocitrate dehydratase | Cis-2-Methylaconitate + H2O ⇌ Methylisocitrate | cytosol | 4.2.1.99 | WP_088773240.1 | -
Phosphate acetyltransferase | Phosphate + Propanoyl-CoA → CoA + Propanoyl phosphate | cytosol | 2.3.1.8 | WP_088771703.1 | -
Propionate kinase | ADP + Propanoyl phosphate ⇌ ATP + Propionate (n-C3:0) | cytosol | 2.7.2.15 | WP_088771702.1 | -

Genes: WP_088772148.1, WP_088772759.1, WP_088772023.1, WP_088772345.1, WP_088773117.1, WP_088773146.1, WP_088771814.1, WP_088772329.1, WP_088773147.1, WP_088773497.1, WP_088772917.1, WP_088772462.1, WP_088772020.1, WP_088772400.1, WP_088773505.1, WP_088772386.1, WP_088773126.1, WP_088772283.1, WP_088771747.1, WP_088772398.1, WP_088772421.1, WP_088772036.1, WP_088772063.1, WP_088772470.1, WP_088772089.1, WP_088773118.1, WP_088773486.1, WP_088773488.1, WP_088772402.1, WP_088772500.1, WP_088773240.1, WP_088772918.1, WP_088772401.1, WP_088772836.1, WP_088772418.1, WP_088772799.1, WP_088773253.1, WP_088772991.1, WP_088771702.1, WP_088772921.1, WP_088773219.1, WP_088771703.1, WP_088772153.1, WP_088772151.1, WP_088772993.1, WP_088773014.1, WP_088773450.1

Subsystem: Alternate Carbon Metabolism